L-histidine biosynthesis in Atopobium minutum 10063974

Class: Amino-acid biosynthesis. Proteins placed by automatic annotation (unreviewed entries).

Sub-pathway: L-histidine from 5-phospho-alpha-D-ribose 1-diphosphate
Step 8 of 9: histidinol-phosphatase (EC 3.1.3.15). Genes: HMPREF1091_00052 (N2C031)
  L-histidinol phosphate + H2O = L-histidinol + phosphate [RHEA:14465]
